Organism: Homo sapiens
Category: Metabolic

## Description
10-Hydroxyundecanoylcarnitine is an acylcarnitine. The general role of acylcarnitines is to transport acyl-groups, organic acids and fatty acids, from the cytoplasm into the mitochondria so that they can be broken down to produce energy. As part of this process, 10-hydroxyundecanoic acid is first transported into the cell via the long-chain fatty acid transport protein 1 (FATP1). Once inside the cell it undergoes a reaction to form an acyl-CoA derivative called 10-hydroxyundecanoyl-CoA. This reaction is facilitated by the long-chain fatty-acid CoA ligase 1 protein, which adds a CoA moiety to appropriate acyl groups. Many acyl-CoA groups will then further react with other zwitterionic compounds such as carnitine (to form acylcarnitines) and amino acids (to form acyl amides). The carnitine needed to form acylcarnitines inside the cell is transported into the cell by the organic cation/carnitine transporter 2. In forming an acylcarnitine derivative, 10-hydroxyundecanoyl-CoA reacts with L-carnitine to form 10-hydroxyundecanoylcarnitine. This reaction is catalyzed by carnitine O-palmitoyltransferase. This enzyme resides in the mitochondrial outer membrane. While this reaction takes place, the 10-hydroxyundecanoylcarnitine is moved into the mitochondrial intermembrane space. Following the reaction, the newly synthesized acylcarnitine is transported into the mitochondrial matrix by a mitochondrial carnitine/acylcarnitine carrier protein found in the mitochondrial inner membrane. Once in the matrix, 10-hydroxyundecanoylcarnitine can react with the carnitine O-palmitoyltransferase 2 enzyme found in the mitochondrial inner membrane to once again form 10-hydroxyundecanoyl-CoA and L-carnitine. 10-Hydroxyundecanoyl-CoA then enters into the mitochondrial beta-oxidation pathway to form aceytl-CoA. Acetyl-CoA can go on to enter the TCA cycle, or it can react with L-carnitine to form L-acetylcarnitine in a reaction catalyzed by Carnitine O-acetyltransferase. This reaction can occur in both directions, and L-acetylcarnitine and CoA can react to form acetyl-CoA and L-carnitine in certain circumstances. Finally, acetyl-CoA in the cytosol can be catalyzed by acetyl-CoA carboxylase 1 to form malonyl-CoA, which inhibits the action of carnitine O-palmitoyltransferase 1, thereby preventing 10-hydroxyundecanoylcarnitine from forming and thereby preventing it from being transported into the mitochondria.

## Reactions among these elements
1. Malonyl-CoA => Acetyl-CoA + Carbon dioxide; catalysed by Malonyl-CoA decarboxylase, mitochondrial (MLYCD)
2. Acetyl-CoA + L-Carnitine <=> L-Acetylcarnitine + Coenzyme A; catalysed by Carnitine O-acetyltransferase (CRAT)
3. L-Acetylcarnitine + L-Carnitine => Acetyl-CoA + Coenzyme A; catalysed by Carnitine O-acetyltransferase (CRAT)
4. Acetyl-CoA => Malonyl-CoA; catalysed by Acetyl-CoA carboxylase 1 (ACACA)

## Proteins
Carnitine O-palmitoyltransferase 1, liver isoform (CPT1A, P50416); Long-chain fatty acid transport protein 1 (SLC27A1, Q6PCB7); Mitochondrial carnitine/acylcarnitine carrier protein (SLC25A20, O43772); Long-chain-fatty-acid--CoA ligase 1 (ACSL1, P33121); Acetyl-CoA carboxylase 1 (ACACA, Q13085); Malonyl-CoA decarboxylase, mitochondrial (MLYCD, O95822); Carnitine O-palmitoyltransferase 2, mitochondrial (CPT2, P23786); Carnitine O-acetyltransferase (CRAT, P43155); Transporter

## Genes in the diagram
SLC22A5

## Compounds and other labels in the diagram
Acetyl-CoA; Adenosine monophosphate; Adenosine triphosphate; Biotin; Carbon dioxide; Coenzyme A; Fatty Acids; L-Acetylcarnitine; L-Carnitine; Magnesium; Malonyl-CoA; Manganese; Pyrophosphate

## References
PMID 1607358, PMID 8584017, PMID 14702039, PMID 12189492, PMID 7892212

Pathway: Acylcarnitine 10-Hydroxyundecanoylcarnitine (SMP0123945, PW125401)